Malaria - Vicugna pacos (alpaca)
KEGG pathway vpc05144
Organism: Vicugna pacos (alpaca) (Eukaryotes > Animals > Mammals > Artiodactyla)
Derived from the reference map by orthology, which does not show that the pathway is active here.
Class: Human Diseases > Infectious disease: parasitic

[Interactions and regulation (reference wiring, genes placed by orthology)]
  TLR2/TLR4 activates MYD88.
  HGF activates MET.
  ITGAL/ITGB2 binds ICAM1.
  CD40LG binds CD40.

[Genes]
  TNF (102541924): tumor necrosis factor [K03156]
  CD40 (102527375): tumor necrosis factor receptor superfamily member 5 isoform X1 [K03160]
  CD40LG (102531240): CD40 ligand [K03161]
  CR1 (102528250): complement component (3b/4b) receptor 1 [K04011]
  IL1B (102529565): interleukin-1 beta [K04519]
  LRP1 (102544646): low-density lipoprotein receptor-related protein 1 (alpha-2-macroglobulin receptor) [K04550]
  THBS2 (102526076): thrombospondin-2 [K04659]
  THBS4 (102527341): thrombospondin-4 [K04659]
  COMP (102531666): cartilage oligomeric matrix protein [K04659]
  THBS3 (102544624): thrombospondin-3 isoform X1 [K04659]
  IFNG (102534412): interferon gamma [K04687]
  MYD88 (102538305): myeloid differentiation primary response protein MyD88 isoform X1 [K04729]
  MET (102538354): hepatocyte growth factor receptor isoform X3 [K05099; EC 2.7.10.1]
  IL6 (102529729): interleukin-6 [K05405]
  IL12A (102530946): interleukin-12 subunit alpha [K05406]
  CSF3 (102543092): granulocyte colony-stimulating factor [K05423]
  IL10 (102537608): interleukin-10 [K05443]
  HGF (102532383): hepatocyte growth factor [K05460]
  IL18 (102540203): interleukin-18 isoform X3 [K05482]
  ITGAL (102529371): integrin alpha-L isoform X4 [K05718]
  SDC1 (102530397): syndecan 1 [K06257]
  CD36 (102530127): platelet glycoprotein 4 isoform X2 [K06259]
  ITGB2 (102528517): integrin beta-2 precursor [K06464]
  PECAM1 (102538551): platelet/endothelial cell adhesion molecule [K06471]
  ICAM1 (102528180): intercellular adhesion molecule 1 isoform X1 [K06490]
  SELE (102529511): selectin, endothelial cell [K06494]
  SELP (102540652): selectin, platelet [K06496]
  CD81 (102544261): CD81 antigen [K06508]
  VCAM1 (102537169): vascular cell adhesion molecule 1 [K06527]
  KLRB1 (102529289): killer cell lectin-like receptor subfamily B [K06543]
  ACKR1 (102539544): atypical chemokine receptor 1 [K06574]
  GYPC (102527083): glycophorin C [K06576]
  KLRK1 (102531668): killer cell lectin-like receptor subfamily K member 1 [K06728]
  CXCL8 (102533127): interleukin-8 [K10030]
  TLR2 (102525227): toll-like receptor 2 [K10159]
  TLR4 (102529688): toll-like receptor 4 isoform X1 [K10160]
  116278047: uncharacterized protein LOC116278047 [K10784]
  116280840: LOW QUALITY PROTEIN: uncharacterized protein LOC116280840 [K10784]
  TGFB1 (102539136): transforming growth factor beta-1 proprotein precursor [K13375]
  TGFB2 (102543548): transforming growth factor beta-2 proprotein isoform X1 [K13376]
  TGFB3 (102534848): transforming growth factor beta-3 proprotein [K13377]
  102542614: hemoglobin subunit alpha [K13822]
  102525863: hemoglobin subunit beta [K13823]
  102526463: C-C motif chemokine 2 [K14624]
  THBS1 (102539069): thrombospondin 1 [K16857]
  102544564: killer cell lectin-like receptor subfamily A [K23459]
